Trehalose biosynthesis in Brachybacterium nesterenkovii

Class: Glycan biosynthesis. Proteins placed by automatic annotation (unreviewed entries).

Other members. Genes: FM110_03325 (A0A1X6WV82)
